Phenylalanine, tyrosine and tryptophan biosynthesis - Sporosarcina oncorhynchi
KEGG pathway sow00400
Organism: Sporosarcina oncorhynchi (Prokaryotes > Bacteria > Bacilli > Sporosarcina)
Projected from a reference pathway through KEGG orthologs, so not all of it need apply to this organism.
Class: Metabolism > Amino acid metabolism

[Shikimate pathway, phosphoenolpyruvate + erythrose-4P => chorismate (module M00022, complete in this genome)]
(1) Phosphoenolpyruvate + D-Erythrose 4-phosphate => 2-Dehydro-3-deoxy-D-arabino-heptonate 7-phosphate. Phosphoenolpyruvate + D-Erythrose 4-phosphate + H2O <=> 2-Dehydro-3-deoxy-D-arabino-heptonate 7-phosphate + Orthophosphate (R01826, EC 2.5.1.54). Catalysed by 3-deoxy-7-phosphoheptulonate synthase / chorismate mutase: QWT69_05470.
(2) 2-Dehydro-3-deoxy-D-arabino-heptonate 7-phosphate => 3-Dehydroquinate. 2-Dehydro-3-deoxy-D-arabino-heptonate 7-phosphate <=> 3-Dehydroquinate + Orthophosphate (R03083, EC 4.2.3.4). Catalysed by 3-dehydroquinate synthase: aroB (QWT69_08345).
(3) 3-Dehydroquinate <=> 3-Dehydroshikimate. 3-Dehydroquinate <=> 3-Dehydroshikimate + H2O (R03084, EC 4.2.1.10). Catalysed by 3-dehydroquinate dehydratase II: aroQ (QWT69_07155).
(4) 3-Dehydroshikimate <=> Shikimate. Shikimate + NADP+ <=> 3-Dehydroshikimate + NADPH + H+ (R02413, EC 1.1.1.25). Catalysed by shikimate dehydrogenase: aroE (QWT69_06700).
(5) Shikimate => Shikimate 3-phosphate. ATP + Shikimate <=> ADP + Shikimate 3-phosphate (R02412, EC 2.7.1.71). Catalysed by shikimate kinase: QWT69_07095.
(6) Shikimate 3-phosphate <=> 5-O-(1-Carboxyvinyl)-3-phosphoshikimate. Phosphoenolpyruvate + Shikimate 3-phosphate <=> Orthophosphate + 5-O-(1-Carboxyvinyl)-3-phosphoshikimate (R03460, EC 2.5.1.19). Catalysed by 3-phosphoshikimate 1-carboxyvinyltransferase: aroA (QWT69_08325).
(7) 5-O-(1-Carboxyvinyl)-3-phosphoshikimate => Chorismate. 5-O-(1-Carboxyvinyl)-3-phosphoshikimate <=> Chorismate + Orthophosphate (R01714, EC 4.2.3.5). Catalysed by chorismate synthase: aroC (QWT69_08350).

[Tryptophan biosynthesis, chorismate => tryptophan (module M00023, partly present)]
(1) Chorismate => Anthranilate. Chorismate + Ammonia <=> Anthranilate + Pyruvate + H2O (R00985, EC 4.1.3.27). Catalysed by anthranilate synthase component I: QWT69_16685. Alternatively: Chorismate + L-Glutamine <=> Anthranilate + Pyruvate + L-Glutamate (R00986, EC 4.1.3.27). Catalysed by anthranilate synthase component I: QWT69_16685.
(2) Anthranilate <=> N-(5-Phospho-D-ribosyl)anthranilate. N-(5-Phospho-D-ribosyl)anthranilate + Diphosphate <=> Anthranilate + 5-Phospho-alpha-D-ribose 1-diphosphate (R01073, EC 2.4.2.18). Catalysed by anthranilate phosphoribosyltransferase: trpD (QWT69_16680).
(3) N-(5-Phospho-D-ribosyl)anthranilate <=> 1-(2-Carboxyphenylamino)-1-deoxy-D-ribulose 5-phosphate (R03509, EC 5.3.1.24). Catalysed by phosphoribosylanthranilate isomerase: QWT69_16670.
(4) 1-(2-Carboxyphenylamino)-1-deoxy-D-ribulose 5-phosphate <=> Indoleglycerol phosphate. 1-(2-Carboxyphenylamino)-1-deoxy-D-ribulose 5-phosphate <=> Indoleglycerol phosphate + CO2 + H2O (R03508, EC 4.1.1.48). Catalysed by indole-3-glycerol phosphate synthase: trpC (QWT69_16675).
(5) Indoleglycerol phosphate <=> L-Tryptophan. L-Serine + Indoleglycerol phosphate <=> L-Tryptophan + D-Glyceraldehyde 3-phosphate + H2O (R02722, EC 4.2.1.20). Catalysed by tryptophan synthase alpha chain: trpA (QWT69_16660); tryptophan synthase beta chain: trpB (QWT69_16665).

[Phenylalanine biosynthesis, chorismate => phenylpyruvate => phenylalanine (module M00024, partly present)]
(1) Chorismate <=> Prephenate (R01715, EC 5.4.99.5). Catalysed by chorismate mutase: aroH (QWT69_08340); chorismate mutase: QWT69_06460; 3-deoxy-7-phosphoheptulonate synthase / chorismate mutase: QWT69_05470.
(2) Prephenate => Phenylpyruvate. Prephenate <=> Phenylpyruvate + H2O + CO2 (R01373, EC 4.2.1.51). Catalysed by prephenate dehydratase: pheA (QWT69_06465).
(3) Phenylpyruvate <=> L-Phenylalanine. L-Phenylalanine + 2-Oxoglutarate <=> Phenylpyruvate + L-Glutamate (R00694, EC 2.6.1.1, 2.6.1.9). Catalysed by aspartate aminotransferase: QWT69_08220; histidinol-phosphate aminotransferase: hisC (QWT69_05065), hisC (QWT69_08335).

[Tyrosine biosynthesis, chorismate => HPP => tyrosine (module M00025, partly present)]
(1) Chorismate <=> Prephenate. Reaction R01715 (aroH, QWT69_06460, QWT69_05470), as in step 1 of module M00024.
(2) Prephenate <=> 3-(4-Hydroxyphenyl)pyruvate. Prephenate + NAD+ <=> 3-(4-Hydroxyphenyl)pyruvate + CO2 + NADH + H+ (R01728, EC 1.3.1.12). Catalysed by prephenate dehydrogenase: QWT69_08330.
(3) 3-(4-Hydroxyphenyl)pyruvate <=> L-Tyrosine. L-Tyrosine + 2-Oxoglutarate <=> 3-(4-Hydroxyphenyl)pyruvate + L-Glutamate (R00734, EC 2.6.1.1, 2.6.1.9). Catalysed by aspartate aminotransferase: QWT69_08220; histidinol-phosphate aminotransferase: hisC.

[Further reactions]
- L-Arogenate => L-Phenylalanine. L-Arogenate <=> L-Phenylalanine + H2O + CO2 (R00691, EC 4.2.1.51). Catalysed by prephenate dehydratase: pheA.
- Indoleglycerol phosphate <=> Indole. Indoleglycerol phosphate <=> Indole + D-Glyceraldehyde 3-phosphate (R02340, EC 4.2.1.20). Catalysed by tryptophan synthase alpha chain: trpA; tryptophan synthase beta chain: trpB.
- Indole => L-Tryptophan. L-Serine + Indole <=> L-Tryptophan + H2O (R00674, EC 4.2.1.20). Catalysed by tryptophan synthase alpha chain: trpA; tryptophan synthase beta chain: trpB.
- L-Phenylalanine <=> Phenylpyruvate. L-Phenylalanine + H2O + NAD+ <=> Phenylpyruvate + Ammonia + NADH + H+ (R00688, EC 1.4.1.20). Catalysed by phenylalanine dehydrogenase: QWT69_13630.
- 3-(4-Hydroxyphenyl)pyruvate <=> L-Tyrosine. L-Tyrosine + H2O + NAD+ <=> 3-(4-Hydroxyphenyl)pyruvate + Ammonia + NADH + H+ (R09830, EC 1.4.1.20). Catalysed by phenylalanine dehydrogenase: QWT69_13630.

[Modules complete in this genome]
- Shikimate pathway, phosphoenolpyruvate + erythrose-4P => chorismate (M00022)
